Sec pathway in Candidatus Melainabacteria bacterium

Genome GCA_016699165.1 (Other_Bacteria); 6 of 9 orthologous groups present.

- SecA, Preprotein translocase subunit SecA (COG0653): IPG59_07920 (QQR59405.1, 1067 aa)
- SecE, Preprotein translocase subunit SecE (COG0690): IPG59_00160 (QQR57939.1, 157 aa)
- SecY, Preprotein translocase subunit SecY (COG0201): IPG59_22000 (QQR57613.1, 487 aa)
- Srp, Signal recognition particle GTPase Srp/Ffh (COG0541): IPG59_10520 (QQR59890.1, 510 aa)
- FtsY, Signal recognition particle GTPase FtsY (COG0552): IPG59_04180 (QQR58704.1, 341 aa)
- YidC, Membrane protein insertase Oxa1/YidC/SpoIIIJ (COG0706): IPG59_13160 (QQR55958.1, 373 aa)
Not found in this genome: SecB (COG1952), SecG (COG1314), Oxa1 (COG1422)
